CTP biosynthesis via de novo pathway in Ureibacillus yapensis

Class: Pyrimidine metabolism. Proteins placed by automatic annotation (unreviewed entries).

Sub-pathway: UDP from UMP (UMPK route)
Step 1 of 1: UMP kinase (EC 2.7.4.22). Genes: pyrH (D1B33_01850, A0A396SEA0)
  UMP + ATP = UDP + ADP [RHEA:24400]

Sub-pathway: CTP from UDP
Step 2 of 2: CTP synthase (glutamine hydrolyzing) (EC 6.3.4.2). Genes: pyrG (D1B33_04040, A0A396SI98)
  UTP + L-glutamine + ATP + H2O = CTP + L-glutamate + ADP + phosphate + 2 H(+) [RHEA:26426]
  L-glutamine + H2O = L-glutamate + NH4(+) [RHEA:15889]
  UTP + NH4(+) + ATP = CTP + ADP + phosphate + 2 H(+) [RHEA:16597]
